EMBL GEMs Vibrio vulnificus CECT 4999: Glycerophospholipid metabolism (part 2 of 2)
Organism: Vibrio vulnificus CECT 4999
215 reactions and 26 genes.
The model file names no subsystems; reactions are grouped by the subsystem or pathway that their identifiers have in BiGG, VMH, KEGG or MetaCyc, so a group may be only a fragment of its pathway.

reaction | equation | compartment | EC | gene rule | PMID
Lysophospholipase L2 (2-acylglycerophosphotidate, n-C16:1) | 2-hexadec-9-enoyl-sn-glycerol 3-phosphate + H2O => Glycerol 3-phosphate + 2 H+ + Hexadecenoate (n-C16:1) | cytosol | - | WP_039448876.1 | -
Lysophospholipase L2 (2-acylglycerophosphotidate, n-C18:0) | 2-octadecanoyl-sn-glycerol 3-phosphate + H2O => Glycerol 3-phosphate + 2 H+ + Octadecanoate (n-C18:0) | cytosol | 3.1.1.5 | WP_039448876.1 | -
Lysophospholipase L2 (2-acylglycerophosphotidate, n-C18:1) | 2-octadec-11-enoyl-sn-glycerol 3-phosphate + H2O => Glycerol 3-phosphate + 2 H+ + Octadecenoate (n-C18:1) | cytosol | - | WP_039448876.1 | -
Lysophospholipase L2 (2-acylglycerophosphoethanolamine, n-C12:0) | 2-Acyl-sn-glycero-3-phosphoethanolamine (n-C12:0) + H2O => Dodecanoate (n-C12:0) + Sn-Glycero-3-phosphoethanolamine + H+ | cytosol | - | WP_039448876.1 | -
Glycerophosphodiester phosphodiesterase (Glycerophosphoethanolamine) | Sn-Glycero-3-phosphoethanolamine + H2O => Ethanolamine + Glycerol 3-phosphate + H+ | cytosol | 3.1.4.46 | WP_039446845.1 or WP_080540599.1 | -
Lysophospholipase L2 (2-acylglycerophosphoethanolamine, n-C14:0) | 2-Acyl-sn-glycero-3-phosphoethanolamine (n-C14:0) + H2O => Sn-Glycero-3-phosphoethanolamine + H+ + Tetradecanoate (n-C14:0) | cytosol | - | WP_039448876.1 | -
Lysophospholipase L2 (2-acylglycerophosphoethanolamine, n-C14:1) | 2-Acyl-sn-glycero-3-phosphoethanolamine (n-C14:1) + H2O => Sn-Glycero-3-phosphoethanolamine + H+ + Tetradecenoate (n-C14:1) | cytosol | - | WP_039448876.1 | -
Lysophospholipase L2 (2-acylglycerophosphoethanolamine, n-C16:0) | 2-Acyl-sn-glycero-3-phosphoethanolamine (n-C16:0) + H2O => Sn-Glycero-3-phosphoethanolamine + H+ + Hexadecanoate (n-C16:0) | cytosol | 3.1.1.5 | WP_039448876.1 | -
Lysophospholipase L2 (2-acylglycerophosphoethanolamine, n-C16:1) | 2-Acyl-sn-glycero-3-phosphoethanolamine (n-C16:1) + H2O => Sn-Glycero-3-phosphoethanolamine + H+ + Hexadecenoate (n-C16:1) | cytosol | - | WP_039448876.1 | -
Lysophospholipase L2 (2-acylglycerophosphoethanolamine, n-C18:0) | 2-Acyl-sn-glycero-3-phosphoethanolamine (n-C18:0) + H2O => Sn-Glycero-3-phosphoethanolamine + H+ + Octadecanoate (n-C18:0) | cytosol | 3.1.1.5 | WP_039448876.1 | -
Lysophospholipase L2 (2-acylglycerophosphoethanolamine, n-C18:1) | 2-Acyl-sn-glycero-3-phosphoethanolamine (n-C18:1) + H2O => Sn-Glycero-3-phosphoethanolamine + H+ + Octadecenoate (n-C18:1) | cytosol | - | WP_039448876.1 | -
Lysophospholipase L2 (2-acylglycerophosphoglycerol, n-C12:0) | 2-Acyl-sn-glycero-3-phosphoglycerol (n-C12:0) + H2O => Dodecanoate (n-C12:0) + Glycerophosphoglycerol + H+ | cytosol | - | WP_039448876.1 | -
Glycerophosphodiester phosphodiesterase (Glycerophosphoglycerol) | Glycerophosphoglycerol + H2O => Glycerol + Glycerol 3-phosphate + H+ | cytosol | 3.1.4.46 | WP_039446845.1 or WP_080540599.1 | -
Lysophospholipase L2 (2-acylglycerophosphoglycerol, n-C14:0) | 2-Acyl-sn-glycero-3-phosphoglycerol (n-C14:0) + H2O => Glycerophosphoglycerol + H+ + Tetradecanoate (n-C14:0) | cytosol | - | WP_039448876.1 | -
Lysophospholipase L2 (2-acylglycerophosphoglycerol, n-C14:1) | 2-Acyl-sn-glycero-3-phosphoglycerol (n-C14:1) + H2O => Glycerophosphoglycerol + H+ + Tetradecenoate (n-C14:1) | cytosol | - | WP_039448876.1 | -
Lysophospholipase L2 (2-acylglycerophosphoglycerol, n-C16:0) | 2-Acyl-sn-glycero-3-phosphoglycerol (n-C16:0) + H2O => Glycerophosphoglycerol + H+ + Hexadecanoate (n-C16:0) | cytosol | - | WP_039448876.1 | -
Lysophospholipase L2 (2-acylglycerophosphoglycerol, n-C16:1) | 2-Acyl-sn-glycero-3-phosphoglycerol (n-C16:1) + H2O => Glycerophosphoglycerol + H+ + Hexadecenoate (n-C16:1) | cytosol | - | WP_039448876.1 | -
Lysophospholipase L2 (2-acylglycerophosphoglycerol, n-C18:0) | 2-Acyl-sn-glycero-3-phosphoglycerol (n-C18:0) + H2O => Glycerophosphoglycerol + H+ + Octadecanoate (n-C18:0) | cytosol | - | WP_039448876.1 | -
Lysophospholipase L2 (2-acylglycerophosphoglycerol, n-C18:1) | 2-Acyl-sn-glycero-3-phosphoglycerol (n-C18:1) + H2O => Glycerophosphoglycerol + H+ + Octadecenoate (n-C18:1) | cytosol | - | WP_039448876.1 | -
Phosphatidylglycerol phosphate phosphatase (periplasm, n-C14:0) | H2O + Phosphatidylglycerophosphate (didodecanoyl, n-C12:0) => Phosphatidylglycerol (didodecanoyl, n-C12:0) + Phosphate | periplasm | 3.1.3.27 | WP_039449265.1 or WP_052171230.1 | -
Cardiolipin synthase (periplasmic, n-C12:0) | 2 Phosphatidylglycerol (didodecanoyl, n-C12:0) <=> Cardiolipin (tetradodecanoyl, n-C12:0) + Glycerol | periplasm | - | WP_017422217.1 or WP_039448057.1 | -
Cardiolipin hydrolase (periplasm, n-C12:0) | Cardiolipin (tetradodecanoyl, n-C12:0) + H2O => H+ + 1,2-didodecanoyl-sn-glycerol 3-phosphate + Phosphatidylglycerol (didodecanoyl, n-C12:0) | periplasm | - | - | -
Phospholipase A1 (phosphatidate, n-C12:0) (periplasm) | H2O + 1,2-didodecanoyl-sn-glycerol 3-phosphate => 2-dodecanoyl-sn-glycerol 3-phosphate + Dodecanoate (n-C12:0) | periplasm | 3.1.1.32 | WP_017419940.1 | -
Phospholipase A2 (phosphatidate, n-C12:0) (periplasm) | H2O + 1,2-didodecanoyl-sn-glycerol 3-phosphate => 1-dodecanoyl-sn-glycerol 3-phosphate + Dodecanoate (n-C12:0) + H+ | periplasm | 3.1.1.4 | WP_017419940.1 | -
Lysophospholipase L1 (2-acylglycerophosphotidate, n-C12:0) (periplasm) | 1-dodecanoyl-sn-glycerol 3-phosphate + H2O => Dodecanoate (n-C12:0) + Glycerol 3-phosphate + H+ | periplasm | 3.1.1.5 | WP_038941043.1 | -
Phospholipase A1 (phosphatidylglycerol, n-C12:0) (periplasm) | H2O + Phosphatidylglycerol (didodecanoyl, n-C12:0) => 2-Acyl-sn-glycero-3-phosphoglycerol (n-C12:0) + Dodecanoate (n-C12:0) + H+ | periplasm | - | WP_017419940.1 | -
Phospholipase A2 (phosphatidylglycerol, n-C12:0) (periplasm) | H2O + Phosphatidylglycerol (didodecanoyl, n-C12:0) => 1-Acyl-sn-glycero-3-phosphoglycerol (n-C12:0) + Dodecanoate (n-C12:0) + H+ | periplasm | - | WP_017419940.1 | -
Lysophospholipase L1 (2-acylglycerophosphoglycerol, n-C12:0) (periplasm) | 1-Acyl-sn-glycero-3-phosphoglycerol (n-C12:0) + H2O => Dodecanoate (n-C12:0) + Glycerophosphoglycerol + H+ | periplasm | - | WP_038941043.1 | -
Glycerophosphodiester phosphodiesterase (Glycerophosphoglycerol) | Glycerophosphoglycerol + H2O => Glycerol + Glycerol 3-phosphate + H+ | periplasm | 3.1.4.46 | WP_039446845.1 | -
Cardiolipin synthase (periplasmic, n-C14:0) | 2 Phosphatidylglycerol (ditetradecanoyl, n-C14:0) <=> Cardiolipin (tetratetradecanoyl, n-C14:0) + Glycerol | periplasm | - | WP_017422217.1 or WP_039448057.1 | -
Cardiolipin hydrolase (periplasm, n-C14:0) | Cardiolipin (tetratetradecanoyl, n-C14:0) + H2O => H+ + 1,2-ditetradecanoyl-sn-glycerol 3-phosphate + Phosphatidylglycerol (ditetradecanoyl, n-C14:0) | periplasm | - | - | -
Phospholipase A1 (phosphatidate, n-C14:0) (periplasm) | H2O + 1,2-ditetradecanoyl-sn-glycerol 3-phosphate => 2-tetradecanoyl-sn-glycerol 3-phosphate + Tetradecanoate (n-C14:0) | periplasm | 3.1.1.32 | WP_017419940.1 | -
Phospholipase A2 (phosphatidate, n-C14:0) (periplasm) | H2O + 1,2-ditetradecanoyl-sn-glycerol 3-phosphate => 1-tetradecanoyl-sn-glycerol 3-phosphate + H+ + Tetradecanoate (n-C14:0) | periplasm | 3.1.1.4 | WP_017419940.1 | -
Lysophospholipase L1 (2-acylglycerophosphotidate, n-C14:0) (periplasm) | 1-tetradecanoyl-sn-glycerol 3-phosphate + H2O => Glycerol 3-phosphate + H+ + Tetradecanoate (n-C14:0) | periplasm | 3.1.1.5 | WP_038941043.1 | -
Phospholipase A1 (phosphatidylglycerol, n-C14:0) (periplasm) | H2O + Phosphatidylglycerol (ditetradecanoyl, n-C14:0) => 2-Acyl-sn-glycero-3-phosphoglycerol (n-C14:0) + H+ + Tetradecanoate (n-C14:0) | periplasm | - | WP_017419940.1 | -
Phospholipase A2 (phosphatidylglycerol, n-C14:0) (periplasm) | H2O + Phosphatidylglycerol (ditetradecanoyl, n-C14:0) => 1-Acyl-sn-glycero-3-phosphoglycerol (n-C14:0) + H+ + Tetradecanoate (n-C14:0) | periplasm | - | WP_017419940.1 | -
Lysophospholipase L1 (2-acylglycerophosphoglycerol, n-C14:0) (periplasm) | 1-Acyl-sn-glycero-3-phosphoglycerol (n-C14:0) + H2O => Glycerophosphoglycerol + H+ + Tetradecanoate (n-C14:0) | periplasm | - | WP_038941043.1 | -
Cardiolipin synthase (periplasmic, n-C14:1) | 2 Phosphatidylglycerol (ditetradec-7-enoyl, n-C14:1) <=> Cardiolipin (tetratetradec-7-enoyl, n-C14:1) + Glycerol | periplasm | - | WP_017422217.1 or WP_039448057.1 | -
Cardiolipin hydrolase (periplasm, n-C14:1) | Cardiolipin (tetratetradec-7-enoyl, n-C14:1) + H2O => H+ + 1,2-ditetradec-7-enoyl-sn-glycerol 3-phosphate + Phosphatidylglycerol (ditetradec-7-enoyl, n-C14:1) | periplasm | - | - | -
Phospholipase A1 (phosphatidate, n-C14:1) (periplasm) | H2O + 1,2-ditetradec-7-enoyl-sn-glycerol 3-phosphate => 2-tetradec-7-enoyl-sn-glycerol 3-phosphate + Tetradecenoate (n-C14:1) | periplasm | 3.1.1.32 | WP_017419940.1 | -
Phospholipase A2 (phosphatidate, n-C14:1) (periplasm) | H2O + 1,2-ditetradec-7-enoyl-sn-glycerol 3-phosphate => 1-tetradec-7-enoyl-sn-glycerol 3-phosphate + H+ + Tetradecenoate (n-C14:1) | periplasm | 3.1.1.4 | WP_017419940.1 | -
Lysophospholipase L1 (2-acylglycerophosphotidate, n-C14:1) (periplasm) | 1-tetradec-7-enoyl-sn-glycerol 3-phosphate + H2O => Glycerol 3-phosphate + H+ + Tetradecenoate (n-C14:1) | periplasm | 3.1.1.5 | WP_038941043.1 | -
Phospholipase A1 (phosphatidylglycerol, n-C14:1) (periplasm) | H2O + Phosphatidylglycerol (ditetradec-7-enoyl, n-C14:1) => 2-Acyl-sn-glycero-3-phosphoglycerol (n-C14:1) + H+ + Tetradecenoate (n-C14:1) | periplasm | - | WP_017419940.1 | -
Phospholipase A2 (phosphatidylglycerol, n-C14:1) (periplasm) | H2O + Phosphatidylglycerol (ditetradec-7-enoyl, n-C14:1) => 1-Acyl-sn-glycero-3-phosphoglycerol (n-C14:1) + H+ + Tetradecenoate (n-C14:1) | periplasm | - | WP_017419940.1 | -
Lysophospholipase L1 (2-acylglycerophosphoglycerol, n-C14:1) (periplasm) | 1-Acyl-sn-glycero-3-phosphoglycerol (n-C14:1) + H2O => Glycerophosphoglycerol + H+ + Tetradecenoate (n-C14:1) | periplasm | - | WP_038941043.1 | -
Cardiolipin synthase (periplasmic, n-C16:0) | 2 Phosphatidylglycerol (dihexadecanoyl, n-C16:0) <=> Cardiolipin (tetrahexadecanoyl, n-C16:0) + Glycerol | periplasm | - | WP_017422217.1 or WP_039448057.1 | -
Cardiolipin hydrolase (periplasm, n-C16:0) | Cardiolipin (tetrahexadecanoyl, n-C16:0) + H2O => H+ + 1,2-dihexadecanoyl-sn-glycerol 3-phosphate + Phosphatidylglycerol (dihexadecanoyl, n-C16:0) | periplasm | - | - | -
Phospholipase A1 (phosphatidate, n-C16:0) (periplasm) | H2O + 1,2-dihexadecanoyl-sn-glycerol 3-phosphate => 2-hexadecanoyl-sn-glycerol 3-phosphate + Hexadecanoate (n-C16:0) | periplasm | 3.1.1.32 | WP_017419940.1 | -
Phospholipase A2 (phosphatidate, n-C16:0) (periplasm) | H2O + 1,2-dihexadecanoyl-sn-glycerol 3-phosphate => 1-hexadecanoyl-sn-glycerol 3-phosphate + H+ + Hexadecanoate (n-C16:0) | periplasm | 3.1.1.4 | WP_017419940.1 | -
Lysophospholipase L1 (2-acylglycerophosphotidate, n-C16:0) (periplasm) | 1-hexadecanoyl-sn-glycerol 3-phosphate + H2O => Glycerol 3-phosphate + H+ + Hexadecanoate (n-C16:0) | periplasm | 3.1.1.5 | WP_038941043.1 | -
Phospholipase A1 (phosphatidylglycerol, n-C16:0) (periplasm) | H2O + Phosphatidylglycerol (dihexadecanoyl, n-C16:0) => 2-Acyl-sn-glycero-3-phosphoglycerol (n-C16:0) + H+ + Hexadecanoate (n-C16:0) | periplasm | - | WP_017419940.1 | -
Phospholipase A2 (phosphatidylglycerol, n-C16:0) (periplasm) | H2O + Phosphatidylglycerol (dihexadecanoyl, n-C16:0) => 1-Acyl-sn-glycero-3-phosphoglycerol (n-C16:0) + H+ + Hexadecanoate (n-C16:0) | periplasm | - | WP_017419940.1 | -
Lysophospholipase L1 (2-acylglycerophosphoglycerol, n-C16:0) (periplasm) | 1-Acyl-sn-glycero-3-phosphoglycerol (n-C16:0) + H2O => Glycerophosphoglycerol + H+ + Hexadecanoate (n-C16:0) | periplasm | - | WP_038941043.1 | -
Cardiolipin synthase (periplasmic, n-C16:1) | 2 Phosphatidylglycerol (dihexadec-9-enoyl, n-C16:1) <=> Cardiolipin (tetrahexadec-9-enoyl, n-C16:1) + Glycerol | periplasm | - | WP_017422217.1 or WP_039448057.1 | -
Cardiolipin hydrolase (periplasm, n-C16:1) | Cardiolipin (tetrahexadec-9-enoyl, n-C16:1) + H2O => H+ + 1,2-dihexadec-9-enoyl-sn-glycerol 3-phosphate + Phosphatidylglycerol (dihexadec-9-enoyl, n-C16:1) | periplasm | - | - | -
Phosphatidate phosphatase (periplasmic, n-C16:1) | H2O + 1,2-dihexadec-9-enoyl-sn-glycerol 3-phosphate => 1,2-Diacyl-sn-glycerol (dihexadec-9-enoyl, n-C16:1) + Phosphate | periplasm | - | WP_052171230.1 | -
Phospholipase A1 (phosphatidate, n-C16:1) (periplasm) | H2O + 1,2-dihexadec-9-enoyl-sn-glycerol 3-phosphate => 2-hexadec-9-enoyl-sn-glycerol 3-phosphate + Hexadecenoate (n-C16:1) | periplasm | - | WP_017419940.1 | -
Phospholipase A2 (phosphatidate, n-C16:1) (periplasm) | H2O + 1,2-dihexadec-9-enoyl-sn-glycerol 3-phosphate => 1-hexadec-9-enoyl-sn-glycerol 3-phosphate + H+ + Hexadecenoate (n-C16:1) | periplasm | - | WP_017419940.1 | -
Lysophospholipase L1 (2-acylglycerophosphotidate, n-C16:1) (periplasm) | 1-hexadec-9-enoyl-sn-glycerol 3-phosphate + H2O => Glycerol 3-phosphate + H+ + Hexadecenoate (n-C16:1) | periplasm | - | WP_038941043.1 | -
Phospholipase A1 (phosphatidylglycerol, n-C16:1) (periplasm) | H2O + Phosphatidylglycerol (dihexadec-9-enoyl, n-C16:1) => 2-Acyl-sn-glycero-3-phosphoglycerol (n-C16:1) + H+ + Hexadecenoate (n-C16:1) | periplasm | - | WP_017419940.1 | -
Phospholipase A2 (phosphatidylglycerol, n-C16:1) (periplasm) | H2O + Phosphatidylglycerol (dihexadec-9-enoyl, n-C16:1) => 1-Acyl-sn-glycero-3-phosphoglycerol (n-C16:1) + H+ + Hexadecenoate (n-C16:1) | periplasm | - | WP_017419940.1 | -
Lysophospholipase L1 (2-acylglycerophosphoglycerol, n-C16:1) (periplasm) | 1-Acyl-sn-glycero-3-phosphoglycerol (n-C16:1) + H2O => Glycerophosphoglycerol + H+ + Hexadecenoate (n-C16:1) | periplasm | - | WP_038941043.1 | -
Cardiolipin synthase (periplasmic, n-C18:0) | 2 Phosphatidylglycerol (dioctadecanoyl, n-C18:0) <=> Cardiolipin (tetraoctadecanoyl, n-C18:0) + Glycerol | periplasm | - | WP_017422217.1 or WP_039448057.1 | -
Cardiolipin hydrolase (periplasm, n-C18:0) | Cardiolipin (tetraoctadecanoyl, n-C18:0) + H2O => H+ + 1,2-dioctadecanoyl-sn-glycerol 3-phosphate + Phosphatidylglycerol (dioctadecanoyl, n-C18:0) | periplasm | - | - | -
Phospholipase A1 (phosphatidate, n-C18:0) (periplasm) | H2O + 1,2-dioctadecanoyl-sn-glycerol 3-phosphate => 2-octadecanoyl-sn-glycerol 3-phosphate + Octadecanoate (n-C18:0) | periplasm | 3.1.1.32 | WP_017419940.1 | -
Phospholipase A2 (phosphatidate, n-C18:0) (periplasm) | H2O + 1,2-dioctadecanoyl-sn-glycerol 3-phosphate => 1-octadecanoyl-sn-glycerol 3-phosphate + H+ + Octadecanoate (n-C18:0) | periplasm | 3.1.1.4 | WP_017419940.1 | -
Lysophospholipase L1 (2-acylglycerophosphotidate, n-C18:0) (periplasm) | 1-octadecanoyl-sn-glycerol 3-phosphate + H2O => Glycerol 3-phosphate + H+ + Octadecanoate (n-C18:0) | periplasm | 3.1.1.5 | WP_038941043.1 | -
Phospholipase A1 (phosphatidylglycerol, n-C18:0) (periplasm) | H2O + Phosphatidylglycerol (dioctadecanoyl, n-C18:0) => 2-Acyl-sn-glycero-3-phosphoglycerol (n-C18:0) + H+ + Octadecanoate (n-C18:0) | periplasm | - | WP_017419940.1 | -
Phospholipase A2 (phosphatidylglycerol, n-C18:0) (periplasm) | H2O + Phosphatidylglycerol (dioctadecanoyl, n-C18:0) => 1-Acyl-sn-glycero-3-phosphoglycerol (n-C18:0) + H+ + Octadecanoate (n-C18:0) | periplasm | - | WP_017419940.1 | -
Lysophospholipase L1 (2-acylglycerophosphoglycerol, n-C18:0) (periplasm) | 1-Acyl-sn-glycero-3-phosphoglycerol (n-C18:0) + H2O => Glycerophosphoglycerol + H+ + Octadecanoate (n-C18:0) | periplasm | - | WP_038941043.1 | -
Cardiolipin synthase (periplasmic, n-C18:1) | 2 Phosphatidylglycerol (dioctadec-11-enoyl, n-C18:1) <=> Cardiolipin (tetraoctadec-11-enoyl, n-C18:1) + Glycerol | periplasm | - | WP_017422217.1 or WP_039448057.1 | -
Cardiolipin hydrolase (periplasm, n-C18:1) | Cardiolipin (tetraoctadec-11-enoyl, n-C18:1) + H2O => H+ + 1,2-dioctadec-11-enoyl-sn-glycerol 3-phosphate + Phosphatidylglycerol (dioctadec-11-enoyl, n-C18:1) | periplasm | - | - | -
Phospholipase A1 (phosphatidate, n-C18:1) (periplasm) | H2O + 1,2-dioctadec-11-enoyl-sn-glycerol 3-phosphate => 2-octadec-11-enoyl-sn-glycerol 3-phosphate + Octadecenoate (n-C18:1) | periplasm | - | WP_017419940.1 | -
Phospholipase A2 (phosphatidate, n-C18:1) (periplasm) | H2O + 1,2-dioctadec-11-enoyl-sn-glycerol 3-phosphate => 1-octadec-11-enoyl-sn-glycerol 3-phosphate + H+ + Octadecenoate (n-C18:1) | periplasm | - | WP_017419940.1 | -
Lysophospholipase L1 (2-acylglycerophosphotidate, n-C18:1) (periplasm) | 1-octadec-11-enoyl-sn-glycerol 3-phosphate + H2O => Glycerol 3-phosphate + H+ + Octadecenoate (n-C18:1) | periplasm | - | WP_038941043.1 | -
Phospholipase A1 (phosphatidylglycerol, n-C18:1) (periplasm) | H2O + Phosphatidylglycerol (dioctadec-11-enoyl, n-C18:1) => 2-Acyl-sn-glycero-3-phosphoglycerol (n-C18:1) + H+ + Octadecenoate (n-C18:1) | periplasm | - | WP_017419940.1 | -
Phospholipase A2 (phosphatidylglycerol, n-C18:1) (periplasm) | H2O + Phosphatidylglycerol (dioctadec-11-enoyl, n-C18:1) => 1-Acyl-sn-glycero-3-phosphoglycerol (n-C18:1) + H+ + Octadecenoate (n-C18:1) | periplasm | - | WP_017419940.1 | -
Lysophospholipase L1 (2-acylglycerophosphoglycerol, n-C18:1) (periplasm) | 1-Acyl-sn-glycero-3-phosphoglycerol (n-C18:1) + H2O => Glycerophosphoglycerol + H+ + Octadecenoate (n-C18:1) | periplasm | - | WP_038941043.1 | -
Phosphatidylglycerol phosphate phosphatase (periplasm, n-C14:0) | H2O + Phosphatidylglycerophosphate (ditetradecanoyl, n-C14:0) => Phosphatidylglycerol (ditetradecanoyl, n-C14:0) + Phosphate | periplasm | - | WP_039449265.1 or WP_052171230.1 | -
Phosphatidylglycerol phosphate phosphatase (periplasm, n-C14:1) | H2O + Phosphatidylglycerophosphate (ditetradec-7-enoyl, n-C14:1) => Phosphatidylglycerol (ditetradec-7-enoyl, n-C14:1) + Phosphate | periplasm | - | WP_039449265.1 or WP_052171230.1 | -
Phosphatidylglycerol phosphate phosphatase (periplasm, n-C16:0) | H2O + Phosphatidylglycerophosphate (dihexadecanoyl, n-C16:0) => Phosphatidylglycerol (dihexadecanoyl, n-C16:0) + Phosphate | periplasm | 3.1.3.27 | WP_039449265.1 or WP_052171230.1 | -
Phosphatidylglycerol phosphate phosphatase (periplasm, n-C16:1) | H2O + Phosphatidylglycerophosphate (dihexadec-9-enoyl, n-C16:1) => Phosphatidylglycerol (dihexadec-9-enoyl, n-C16:1) + Phosphate | periplasm | 3.1.3.27 | WP_039449265.1 or WP_052171230.1 | -
Phosphatidylglycerol phosphate phosphatase (periplasm, n-C18:0) | H2O + Phosphatidylglycerophosphate (dioctadecanoyl, n-C18:0) => Phosphatidylglycerol (dioctadecanoyl, n-C18:0) + Phosphate | periplasm | 3.1.3.27 | WP_039449265.1 or WP_052171230.1 | -
Phosphatidylglycerol phosphate phosphatase (periplasm, n-C18:1) | H2O + Phosphatidylglycerophosphate (dioctadec-11-enoyl, n-C18:1) => Phosphatidylglycerol (dioctadec-11-enoyl, n-C18:1) + Phosphate | periplasm | 3.1.3.27 | WP_039449265.1 or WP_052171230.1 | -
Phospholipase A1 (phosphatidylethanolamine, n-C12:0) (periplasm) | H2O + Phosphatidylethanolamine (didodecanoyl, n-C12:0) => 2-Acyl-sn-glycero-3-phosphoethanolamine (n-C12:0) + Dodecanoate (n-C12:0) + H+ | periplasm | - | WP_017419940.1 | -
Phospholipase A1 (phosphatidylethanolamine, n-C14:0) (periplasm) | H2O + Phosphatidylethanolamine (ditetradecanoyl, n-C14:0) => 2-Acyl-sn-glycero-3-phosphoethanolamine (n-C14:0) + H+ + Tetradecanoate (n-C14:0) | periplasm | - | WP_017419940.1 | -
Phospholipase A1 (phosphatidylethanolamine, n-C14:1) (periplasm) | H2O + Phosphatidylethanolamine (ditetradec-7-enoyl, n-C14:1) => 2-Acyl-sn-glycero-3-phosphoethanolamine (n-C14:1) + H+ + Tetradecenoate (n-C14:1) | periplasm | - | WP_017419940.1 | -
Phospholipase A1 (phosphatidylethanolamine, n-C16:0) (periplasm) | H2O + Phosphatidylethanolamine (dihexadecanoyl, n-C16:0) => 2-Acyl-sn-glycero-3-phosphoethanolamine (n-C16:0) + H+ + Hexadecanoate (n-C16:0) | periplasm | 3.1.1.32 | WP_017419940.1 | -
Phospholipase A1 (phosphatidylethanolamine, n-C16:1) (periplasm) | H2O + Phosphatidylethanolamine (dihexadec-9enoyl, n-C16:1) => 2-Acyl-sn-glycero-3-phosphoethanolamine (n-C16:1) + H+ + Hexadecenoate (n-C16:1) | periplasm | - | WP_017419940.1 | -
Phospholipase A1 (phosphatidylethanolamine, n-C18:0) (periplasm) | H2O + Phosphatidylethanolamine (dioctadecanoyl, n-C18:0) => 2-Acyl-sn-glycero-3-phosphoethanolamine (n-C18:0) + H+ + Octadecanoate (n-C18:0) | periplasm | 3.1.1.32 | WP_017419940.1 | -
Phospholipase A1 (phosphatidylethanolamine, n-C18:1) (periplasm) | H2O + Phosphatidylethanolamine (dioctadec-11-enoyl, n-C18:1) => 2-Acyl-sn-glycero-3-phosphoethanolamine (n-C18:1) + H+ + Octadecenoate (n-C18:1) | periplasm | - | WP_017419940.1 | -
Phospholipase A2 (phosphatidylethanolamine, n-C12:0) (periplasm) | H2O + Phosphatidylethanolamine (didodecanoyl, n-C12:0) => 1-Acyl-sn-glycero-3-phosphoethanolamine (n-C12:0) + Dodecanoate (n-C12:0) + H+ | periplasm | - | WP_017419940.1 | -
Lysophospholipase L1 (2-acylglycerophosphoethanolamine, n-C12:0) (periplasm) | 1-Acyl-sn-glycero-3-phosphoethanolamine (n-C12:0) + H2O => Dodecanoate (n-C12:0) + Sn-Glycero-3-phosphoethanolamine + H+ | periplasm | - | WP_038941043.1 | -
Glycerophosphodiester phosphodiesterase (Glycerophosphoethanolamine) | Sn-Glycero-3-phosphoethanolamine + H2O => Ethanolamine + Glycerol 3-phosphate + H+ | periplasm | 3.1.4.46 | WP_039446845.1 | -
Phospholipase A2 (phosphatidylethanolamine, n-C14:0) (periplasm) | H2O + Phosphatidylethanolamine (ditetradecanoyl, n-C14:0) => 1-Acyl-sn-glycero-3-phosphoethanolamine (n-C14:0) + H+ + Tetradecanoate (n-C14:0) | periplasm | - | WP_017419940.1 | -
Lysophospholipase L1 (2-acylglycerophosphoethanolamine, n-C14:0) (periplasm) | 1-Acyl-sn-glycero-3-phosphoethanolamine (n-C14:0) + H2O => Sn-Glycero-3-phosphoethanolamine + H+ + Tetradecanoate (n-C14:0) | periplasm | - | WP_038941043.1 | -
Phospholipase A2 (phosphatidylethanolamine, n-C14:1) (periplasm) | H2O + Phosphatidylethanolamine (ditetradec-7-enoyl, n-C14:1) => 1-Acyl-sn-glycero-3-phosphoethanolamine (n-C14:1) + H+ + Tetradecenoate (n-C14:1) | periplasm | - | WP_017419940.1 | -
Lysophospholipase L1 (2-acylglycerophosphoethanolamine, n-C14:1) (periplasm) | 1-Acyl-sn-glycero-3-phosphoethanolamine (n-C14:1) + H2O => Sn-Glycero-3-phosphoethanolamine + H+ + Tetradecenoate (n-C14:1) | periplasm | - | WP_038941043.1 | -
Phospholipase A2 (phosphatidylethanolamine, n-C16:0) (periplasm) | H2O + Phosphatidylethanolamine (dihexadecanoyl, n-C16:0) => 1-Acyl-sn-glycero-3-phosphoethanolamine (n-C16:0) + H+ + Hexadecanoate (n-C16:0) | periplasm | - | WP_017419940.1 | -
Lysophospholipase L1 (2-acylglycerophosphoethanolamine, n-C16:0) (periplasm) | 1-Acyl-sn-glycero-3-phosphoethanolamine (n-C16:0) + H2O => Sn-Glycero-3-phosphoethanolamine + H+ + Hexadecanoate (n-C16:0) | periplasm | - | WP_038941043.1 | -
Phospholipase A2 (phosphatidylethanolamine, n-C16:1) (periplasm) | H2O + Phosphatidylethanolamine (dihexadec-9enoyl, n-C16:1) => 1-Acyl-sn-glycero-3-phosphoethanolamine (n-C16:1) + H+ + Hexadecenoate (n-C16:1) | periplasm | - | WP_017419940.1 | -
Lysophospholipase L1 (2-acylglycerophosphoethanolamine, n-C16:1) (periplasm) | 1-Acyl-sn-glycero-3-phosphoethanolamine (n-C16:1) + H2O => Sn-Glycero-3-phosphoethanolamine + H+ + Hexadecenoate (n-C16:1) | periplasm | - | WP_038941043.1 | -
Phospholipase A2 (phosphatidylethanolamine, n-C18:0) (periplasm) | H2O + Phosphatidylethanolamine (dioctadecanoyl, n-C18:0) => 1-Acyl-sn-glycero-3-phosphoethanolamine (n-C18:0) + H+ + Octadecanoate (n-C18:0) | periplasm | - | WP_017419940.1 | -
Lysophospholipase L1 (2-acylglycerophosphoethanolamine, n-C18:0) (periplasm) | 1-Acyl-sn-glycero-3-phosphoethanolamine (n-C18:0) + H2O => Sn-Glycero-3-phosphoethanolamine + H+ + Octadecanoate (n-C18:0) | periplasm | - | WP_038941043.1 | -
Phospholipase A2 (phosphatidylethanolamine, n-C18:1) (periplasm) | H2O + Phosphatidylethanolamine (dioctadec-11-enoyl, n-C18:1) => 1-Acyl-sn-glycero-3-phosphoethanolamine (n-C18:1) + H+ + Octadecenoate (n-C18:1) | periplasm | - | WP_017419940.1 | -
Lysophospholipase L1 (2-acylglycerophosphoethanolamine, n-C18:1) (periplasm) | 1-Acyl-sn-glycero-3-phosphoethanolamine (n-C18:1) + H2O => Sn-Glycero-3-phosphoethanolamine + H+ + Octadecenoate (n-C18:1) | periplasm | - | WP_038941043.1 | -